Organism: Anoxybacillus pushchinoensis. Proteins placed by automatic annotation (unreviewed entries).

Member: cytochrome-c oxidase (EC 7.1.1.9). Genes: SAMN05216169_102919 (A0A1I0TIL7)
  4 Fe(II)-[cytochrome c] + O2 + 8 H(+)(in) = 4 Fe(III)-[cytochrome c] + 2 H2O + 4 H(+)(out) [RHEA:11436]
Member: cytochrome-c oxidase (EC 7.1.1.9). Genes: SAMN05216169_10352 (A0A1I0TPY5)
  4 Fe(II)-[cytochrome c] + O2 + 8 H(+)(in) = 4 Fe(III)-[cytochrome c] + 2 H2O + 4 H(+)(out) [RHEA:11436]
  2 a quinol + O2 = 2 a quinone + 2 H2O [RHEA:55376]

Pathway: oxidative phosphorylation (energy metabolism) in Anoxybacillus pushchinoensis.
